Pathway: Spliceosome - Ipomoea nil (Japanese morning glory)
KEGG pathway ini03040
Organism: Ipomoea nil (Japanese morning glory) (Eukaryotes > Plants > Eudicots > Morning-glory family)
Derived from the reference map by orthology, which does not show that the pathway is active here.
Class: Genetic Information Processing > Transcription

## Genes
109181869: DEAD-box ATP-dependent RNA helicase 42 [K12811; EC 5.6.2.7]
109169555: DEAD-box ATP-dependent RNA helicase 56-like [K12812; EC 5.6.2.7]
109174283: DEAD-box ATP-dependent RNA helicase 56 [K12812; EC 5.6.2.7]
109149739: pre-mRNA-splicing factor ATP-dependent RNA helicase DEAH1-like [K12813; EC 5.6.2.6]
109193969: pre-mRNA-splicing factor ATP-dependent RNA helicase DEAH7 [K12815; EC 5.6.2.6]
109172828: pre-mRNA-processing factor 17-like [K12816]
109160267: pre-mRNA-processing factor 17-like [K12816]
109162093: pre-mRNA-processing factor 17-like [K12816]
109191317: pre-mRNA-splicing factor 18 [K12817]
109180251: ATP-dependent RNA helicase DEAH11, chloroplastic-like [K12818; EC 5.6.2.6]
109152725: probable pre-mRNA-splicing factor ATP-dependent RNA helicase DEAH5 [K12818; EC 5.6.2.6]
109153101: probable pre-mRNA-splicing factor ATP-dependent RNA helicase DEAH5 [K12818; EC 5.6.2.6]
109169003: probable pre-mRNA-splicing factor ATP-dependent RNA helicase DEAH5 [K12818; EC 5.6.2.6]
109182284: probable pre-mRNA-splicing factor ATP-dependent RNA helicase DEAH5 [K12818; EC 5.6.2.6]
109187752: ATP-dependent RNA helicase DEAH11, chloroplastic-like [K12818; EC 5.6.2.6]
109153171: pre-mRNA-splicing factor ATP-dependent RNA helicase DEAH10-like [K12818; EC 5.6.2.6]
109177413: probable pre-mRNA-splicing factor ATP-dependent RNA helicase DEAH5 [K12818; EC 5.6.2.6]
109149270: pre-mRNA-splicing factor ATP-dependent RNA helicase DEAH10-like [K12818; EC 5.6.2.6]
109192974: probable pre-mRNA-splicing factor ATP-dependent RNA helicase DEAH5 [K12818; EC 5.6.2.6]
109172613: ATP-dependent RNA helicase DEAH12, chloroplastic-like [K12818; EC 5.6.2.6]
109180162: ATP-dependent RNA helicase DEAH11, chloroplastic-like [K12818; EC 5.6.2.6]
109154808: probable pre-mRNA-splicing factor ATP-dependent RNA helicase DEAH4 [K12818; EC 5.6.2.6]
109182715: pre-mRNA-splicing factor SLU7-like [K12819]
109186224: pre-mRNA-splicing factor SLU7-like [K12819]
109177447: pre-mRNA-splicing factor SLU7-like [K12819]
109183541: pre-mRNA-splicing factor SLU7-like [K12819]
109173881: pre-mRNA-splicing factor SLU7-like [K12819]
109159837: probable pre-mRNA-splicing factor ATP-dependent RNA helicase DEAH2 [K12820; EC 5.6.2.6]
109171626: small nuclear ribonucleoprotein-associated protein B-like [K11086]
109156014: small nuclear ribonucleoprotein-associated protein B'-like [K11086]
109191307: small nuclear ribonucleoprotein Sm D1-like [K11087]
109160748: small nuclear ribonucleoprotein Sm D1-like [K11087]
109160241: small nuclear ribonucleoprotein Sm D2-like [K11096]
109182531: small nuclear ribonucleoprotein Sm D2-like [K11096]
109167666: small nuclear ribonucleoprotein SmD3b-like [K11088]
109177505: small nuclear ribonucleoprotein SmD3b-like [K11088]
109172699: small nuclear ribonucleoprotein SmD3b-like [K11088]
109188379: small nuclear ribonucleoprotein E-like [K11097]
109187304: probable small nuclear ribonucleoprotein F [K11098]
109192223: probable small nuclear ribonucleoprotein F [K11098]
109186630: probable small nuclear ribonucleoprotein G [K11099]
109149800: probable small nuclear ribonucleoprotein G [K11099]
109168525: U1 small nuclear ribonucleoprotein 70 kDa-like [K11093]
109177681: U1 small nuclear ribonucleoprotein 70 kDa-like [K11093]
109182516: U1 small nuclear ribonucleoprotein A [K11091]
109153546: U1 small nuclear ribonucleoprotein C [K11095]
109182501: U1 small nuclear ribonucleoprotein C-like [K11095]
109161380: pre-mRNA-processing protein 40A-like [K12821]
109170216: pre-mRNA-processing protein 40A [K12821]
109166811: RNA-binding protein 25 [K12822]
109178202: ATP-dependent RNA helicase-like protein DB10 [K12823; EC 5.6.2.7]
109180065: DEAD-box ATP-dependent RNA helicase 20 [K12823; EC 5.6.2.7]
109173798: ATP-dependent RNA helicase DBP2-like [K12823; EC 5.6.2.7]
109175173: DEAD-box ATP-dependent RNA helicase 46-like [K12823; EC 5.6.2.7]
109180459: ATP-dependent RNA helicase-like protein DB10 [K12823; EC 5.6.2.7]
109187596: DEAD-box ATP-dependent RNA helicase 20 [K12823; EC 5.6.2.7]
109185869: pre-mRNA-processing protein 40C [K12824]
109182817: transcription initiation factor TFIID subunit 15b [K13098]
109163101: U2 small nuclear ribonucleoprotein A' [K11092]
109156395: U2 small nuclear ribonucleoprotein B''-like [K11094]
109162972: U2 small nuclear ribonucleoprotein B'' [K11094]
109189056: probable splicing factor 3A subunit 1 [K12825]
109171330: probable splicing factor 3A subunit 1 [K12825]
109163093: splicing factor 3A subunit 2 [K12826]
109188709: splicing factor 3A subunit 2-like [K12826]
109185064: uncharacterized LOC109185064 [K12826]
109183439: splicing factor SF3a60 homolog [K12827]
109181539: splicing factor 3B subunit 1 [K12828]
109159069: splicing factor 3B subunit 2 [K12829]
109186532: splicing factor 3B subunit 3-like [K12830]
109181631: splicing factor 3B subunit 3 [K12830]
109160130: RNA-binding protein 7 [K12831]
109151212: splicing factor 3B subunit 4-like [K12831]
109176451: uncharacterized protein At4g14342-like [K12832]
109182869: uncharacterized protein At4g14342 [K12832]
109164593: splicing factor 3B subunit 6-like protein [K12833]
109191360: DEAD-box ATP-dependent RNA helicase 24 [K12835; EC 5.6.2.7]
109158537: splicing factor U2af small subunit B-like [K12836]
109181901: splicing factor U2af small subunit B-like [K12836]
109149408: splicing factor U2af small subunit B-like [K12836]
109167471: splicing factor U2af small subunit B-like [K12836]
109174798: splicing factor U2af small subunit B-like [K12836]
109186845: splicing factor U2af large subunit A-like [K12837]
109151202: splicing factor U2af large subunit B-like [K12837]
109176453: uncharacterized LOC109176453 [K12837]
109193209: splicing factor U2af large subunit B-like [K12837]
109165279: survival of motor neuron-related-splicing factor 30 [K12839]
109183692: DNA-damage-repair/toleration protein DRT111, chloroplastic [K12840]
109189040: protein RRC1-like [K12842]
109182823: sm-like protein LSM2 [K12621]
109193453: sm-like protein LSM3B [K12622]
109155393: probable U6 snRNA-associated Sm-like protein LSm4 [K12623]
109181971: probable U6 snRNA-associated Sm-like protein LSm4 [K12623]
109175822: sm-like protein LSM5 [K12624]
109177323: sm-like protein LSM5 [K12624]
109178703: sm-like protein LSM36B [K12625]
109182214: sm-like protein LSM36B [K12625]
109175790: sm-like protein LSM7 [K12626]
109155731: sm-like protein LSM7 [K12626]
109177722: sm-like protein LSM8 [K12627]
109186436: U4/U6 small nuclear ribonucleoprotein Prp3 [K12843]
109181674: U4/U6 small nuclear ribonucleoprotein PRP4-like protein [K12662]
109180175: peptidyl-prolyl cis-trans isomerase CYP22 [K09567; EC 5.2.1.8]
109165639: U4/U6 small nuclear ribonucleoprotein Prp31 homolog [K12844]
109179684: U4/U6 small nuclear ribonucleoprotein Prp31 homolog [K12844]
109157718: NHP2-like protein 1 [K12845]
109180947: NHP2-like protein 1 [K12845]
109191689: U4/U6.U5 small nuclear ribonucleoprotein 27 kDa protein [K12846]
109158149: U4/U6.U5 tri-snRNP-associated protein 2-like [K12847]
109165432: SART-1 family protein DOT2 [K11984]
109155319: zinc finger matrin-type protein 2 [K12848]
109169286: pre-mRNA-splicing factor 38 [K12849]
109167602: pre-mRNA-splicing factor 38B [K12850]
109176605: 110 kDa U5 small nuclear ribonucleoprotein component CLO [K12852]
109179986: DExH-box ATP-dependent RNA helicase DExH12-like [K12854; EC 5.6.2.6]
109187983: protein STABILIZED1 [K12855]
109165191: pre-mRNA-processing-splicing factor 8A [K12856]
109170122: U5 small nuclear ribonucleoprotein 40 kDa protein [K12857]
109176005: DEAD-box ATP-dependent RNA helicase 21 [K12858; EC 5.6.2.7]
109160330: thioredoxin-like protein YLS8 [K12859]
109183697: thioredoxin-like protein YLS8 [K12859]
109175678: pre-mRNA-processing factor 19 [K10599; EC 2.3.2.27]
109176546: pre-mRNA-processing factor 19-like [K10599; EC 2.3.2.27]
109187086: cell division cycle 5-like protein [K12860]
109176173: pre-mRNA-splicing factor SPF27 homolog [K12861]
109156196: protein pleiotropic regulatory locus 1-like [K12862]
109159437: protein pleiotropic regulatory locus 1-like [K12862]
109159440: protein pleiotropic regulatory locus 1-like [K12862]
109152199: protein pleiotropic regulatory locus 1-like [K12862]
109188419: protein CWC15 homolog [K12863]
109166295: protein CWC15 homolog A-like [K12863]
109177717: beta-catenin-like protein 1 [K12864]
109156684: heat shock cognate 70 kDa protein-like [K03283]
109172537: heat shock cognate 70 kDa protein 2-like [K03283]
109164900: stromal 70 kDa heat shock-related protein, chloroplastic-like [K03283]
109158187: heat shock cognate 70 kDa protein 2 [K03283]
109156411: heat shock cognate 70 kDa protein-like [K03283]
109167150: stromal 70 kDa heat shock-related protein, chloroplastic [K03283]
109155303: heat shock 70 kDa protein-like [K03283]
109160565: heat shock cognate 70 kDa protein 2-like [K03283]
109154540: stromal 70 kDa heat shock-related protein, chloroplastic-like [K03283]
109169471: stromal 70 kDa heat shock-related protein, chloroplastic [K03283]
109187175: heat shock cognate 70 kDa protein 2-like [K03283]
109170440: uncharacterized LOC109170440 [K12865]
109192910: SNW/SKI-interacting protein-like [K06063]
109192938: SNW/SKI-interacting protein-like [K06063]
109162629: SNW/SKI-interacting protein-like [K06063]
109160570: pre-mRNA-splicing factor SYF1 [K12867]
109160157: pre-mRNA-splicing factor syf2 [K12868]
109161929: crooked neck-like protein 1 [K12869]
109186133: crooked neck-like protein 1 [K12869]
109172738: pre-mRNA-splicing factor ISY1 homolog [K12870]
109189590: peptidyl-prolyl cis-trans isomerase CYP18-2 [K12733; EC 5.2.1.8]
109166959: coiled-coil domain-containing protein 12 [K12871]
109167274: zinc finger CCCH domain-containing protein 49-like [K12872]
109169425: zinc finger CCCH domain-containing protein 49-like [K12872]
109176179: protein BUD31 homolog 2 [K12873]
109176180: protein BUD31 homolog 2-like [K12873]
109155127: protein BUD31 homolog 2-like [K12873]
109171937: intron-binding protein aquarius [K12874]
109185733: formin-like protein 5 [K12875]
109149513: altered inheritance of mitochondria protein 21-like [K12875]
109185844: eukaryotic initiation factor 4A-3 [K13025; EC 5.6.2.7]
109177225: RNA-binding protein 8A-like [K12876]
109175826: RNA-binding protein 8A-like [K12876]
109179389: protein mago nashi homolog [K12877]
109148474: THO complex subunit 1 [K12878]
109171901: THO complex subunit 2 [K12879]
109188074: THO complex subunit 3 [K12880]
109177705: THO complex subunit 4D [K12881]
109180352: THO complex subunit 4D [K12881]
109186255: THO complex subunit 4C-like [K12881]
109156368: THO complex subunit 4A-like [K12881]
109186354: THO complex subunit 4A-like [K12881]
109193064: THO complex subunit 4A-like [K12881]
109186358: THO complex subunit 4-B-like [K12881]
109190618: nuclear cap-binding protein subunit 1 [K12882]
109179388: nuclear cap-binding protein subunit 2 [K12883]
109193569: glycine-rich RNA-binding protein 2, mitochondrial-like [K12741]
109150517: UBP1-associated protein 2C-like [K12741]
109158913: heterogeneous nuclear ribonucleoprotein A3 homolog 2-like [K12741]
109190233: heterogeneous nuclear ribonucleoprotein 1-like [K12741]
109181579: UBP1-associated protein 2A-like [K12741]
109188175: heterogeneous nuclear ribonucleoprotein 1 [K12741]
109160245: UBP1-associated protein 2B-like [K12741]
109180446: glycine-rich RNA-binding protein 2, mitochondrial-like [K12741]
109185728: UBP1-associated protein 2B-like [K12741]
109192544: heterogeneous nuclear ribonucleoprotein 1-like [K12741]
109182120: UBP1-associated protein 2A-like [K12741]
109171353: UBP1-associated protein 2C-like [K12741]
109193044: UBP1-associated protein 2A-like [K12741]
109181572: serine/arginine-rich splicing factor SR30-like [K12890]
109182773: serine/arginine-rich-splicing factor SR34-like [K12890]
109151918: serine/arginine-rich splicing factor SR34A-like [K12890]
109175633: serine/arginine-rich splicing factor SR34A-like [K12890]
109149634: serine/arginine-rich splicing factor SC35-like [K12891]
109170104: serine/arginine-rich splicing factor SC35-like [K12891]
109186319: serine/arginine-rich splicing factor RS31-like [K12893]
109184048: serine/arginine-rich splicing factor RS41-like [K12893]
109150878: serine/arginine-rich splicing factor RS31 [K12893]
109160169: serine/arginine-rich splicing factor RSZ21A [K12896]
109191403: serine/arginine-rich splicing factor RSZ22A-like [K12896]
109186606: serine/arginine-rich splicing factor RS2Z32-like [K12896]
109148208: serine/arginine-rich splicing factor RS2Z32-like [K12896]
109156127: serine/arginine-rich splicing factor RS2Z33-like [K12896]
109171790: serine/arginine-rich splicing factor RSZ22-like [K12896]
109167620: serine/arginine-rich splicing factor SR45a [K12897]
109177662: serine/arginine-rich splicing factor SR45a-like [K12897]
109148199: serine/arginine-rich splicing factor SR45a-like [K12897]
109186492: serine/arginine-rich SC35-like splicing factor SCL30 [K12900]
109168197: serine/arginine-rich SC35-like splicing factor SCL28 [K12900]
109152430: serine/arginine-rich SC35-like splicing factor SCL30A [K12900]
